Chorismate biosynthesis in Jiulongibacter sediminis

Class: Metabolic intermediate biosynthesis. Proteins placed by automatic annotation (unreviewed entries).

Sub-pathway: chorismate from D-erythrose 4-phosphate and phosphoenolpyruvate
Step 3 of 7: 3-dehydroquinate dehydratase (EC 4.2.1.10). Genes: aroQ (AFM12_13695, A0A0P7BSV1)
  3-dehydroquinate = 3-dehydroshikimate + H2O [RHEA:21096]
Step 5 of 7: shikimate kinase (EC 2.7.1.71). Genes: aroK (AFM12_16915, A0A0P7BXU5)
  shikimate + ATP = 3-phosphoshikimate + ADP + H(+) [RHEA:13121]
Step 6 of 7: 3-phosphoshikimate 1-carboxyvinyltransferase (EC 2.5.1.19). Genes: aroA (AFM12_17015, A0A0P7BXW2)
  3-phosphoshikimate + phosphoenolpyruvate = 5-O-(1-carboxyvinyl)-3-phosphoshikimate + phosphate [RHEA:21256]
Step 7 of 7: chorismate synthase (EC 4.2.3.5). Genes: aroC (AFM12_13895, A0A0P7BSY1)
  5-O-(1-carboxyvinyl)-3-phosphoshikimate = chorismate + phosphate [RHEA:21020]
